MapMan bin: Protein biosynthesis > ribosome biogenesis > large ribosomal subunit (LSU) > LSU proteome > component RPL14
Species: Oryza brachyantha
Database: MapMan bin assignment (PLAZA 5.0)
Identifier: 17.1.2.1.15
Parent bin: Protein biosynthesis > ribosome biogenesis > large ribosomal subunit (LSU) > LSU proteome

Genes assigned to this bin (2):
- LOC102713246 (60S ribosomal protein L14-1-like)
- OB04G25750
